Gut microbiome atlas model msp_0413: Exchange and demand reactions
Organism: unclassified Phascolarctobacterium (metagenomic species pangenome msp_0413)
138 reactions.

Boundary reactions, boundary, both ways: Cl-; Cu2+; Mg; Ca2+; H2O; H2; Fe2+; fe3; L-Alanine; L-Arginine; L-Asparagine; L-Aspartate; L-Cysteine; L-Glutamate; L-Glutamine; L-Histidine; L-Isoleucine; L-Leucine; L-Lysine; L-Methionine; L-Phenylalanine; L-Threonine; L-Tryptophan; L-Tyrosine; L-Valine; Glycine; L-Proline; Mn2+; Co2+; Folate; H+; Zn2+; L-Serine.
Boundary reactions, boundary, closed by default: Sulfate; Nitrite; O2; Allantoin; Amylotriose; BIOT; Cytidine; Cytosine; D-Alanine; Deoxyguanosine; Deoxyinosine; Deoxyuridine; D-Serine; Glycerol; GSH; Guanine; Homocysteine; L-Inositol; Ornithine; PPi; XAN; 5'-Deoxyadenosine; Calomide; Cbl; Citrate; Cys-Gly; Glycolaldehyde; Maltohexaose; Methanol; N-Acetyl-D-glucosamine; PM; Putrescine; Sorbitol; Spermidine; Thiamin; Oxidized glutathione; Adenine; Nicotinamide; 4-Hydroxybenzoate; D-Glutamate; N-Acetyl-D-mannosamine; Siroheme; Pimelate; Menaquinone 7; 2-Demethylmenaquinone 8; Menaquinone 8; Ubiquinone-8; ABEE; Neu5Ac; Nicotinamide ribonucleotide; 1,2-Diacyl-sn-glycerol dioctadecanoyl; Oxalate; L-Fucose; Arabinan; Linolenate; Amylose; Linoleate; Melitose; H2O2.
Boundary reactions, boundary, leaves the system: NH3; Biomass; Butyrate; D-Lactate; Ethanol; Formate; L-Lactate; Propionate; CO2; Acetate; Succinate; (S,S)-2,3-Butanediol; H2S; Acetaldehyde; Choline; Acetoacetate; Formaldehyde; Fumarate; indol; Isovaleric acid.
Boundary reactions, boundary, enters the system: Phosphate; D-Glucose; Adenosine; AMP; Deoxyadenosine; Deoxycytidine; D-Ribose; Heme; HYXN; Inosine; LACT; L-Arabinose; Maltose; Niacin; Pyridoxal; Riboflavin; Sucrose; Thyminose; Uracil; Uridine; PAN; D-Fructose; beta D-Galactose; Starch; Sulfite; N2.